MapMan bin: Cell wall organisation > cellulose
Species: Elaeis guineensis
Database: MapMan bin assignment (PLAZA 5.0)
Identifier: 21.1
Parent bin: Cell wall organisation
Child terms with annotated genes: Cell wall organisation > cellulose > cellulose synthase complex (CSC) (39); Cell wall organisation > cellulose > cellulose-hemicellulose network assembly (16); Cell wall organisation > cellulose > cellulose modification (8)

Cell wall organisation > cellulose > cellulose synthase complex (CSC) (39):
- p5.00_sc00004_p0093
- p5.00_sc00005_p0254
- p5.00_sc00006_p0166
- p5.00_sc00007_p0155
- p5.00_sc00008_p0130
- p5.00_sc00008_p0242
- p5.00_sc00012_p0159
- p5.00_sc00018_p0026
- p5.00_sc00019_p0112
- p5.00_sc00019_p0213
- p5.00_sc00020_p0104
- p5.00_sc00030_p0118
- p5.00_sc00032_p0018
- p5.00_sc00033_p0157
- p5.00_sc00034_p0102
- p5.00_sc00036_p0163
- p5.00_sc00037_p0079
- p5.00_sc00039_p0017
- p5.00_sc00043_p0058
- p5.00_sc00043_p0073
- p5.00_sc00045_p0137
- p5.00_sc00049_p0063
- p5.00_sc00054_p0051
- p5.00_sc00054_p0052
- p5.00_sc00057_p0077
- p5.00_sc00059_p0029
- p5.00_sc00063_p0036
- p5.00_sc00071_p0055
- p5.00_sc00072_p0103
- p5.00_sc00080_p0088
- p5.00_sc00116_p0002
- p5.00_sc00130_p0013
- p5.00_sc00220_p0019
- p5.00_sc00221_p0010
- p5.00_sc00291_p0012
- p5.00_sc00303_p0001
- p5.00_sc00335_p0005
- p5.00_sc00644_p0002
- p5.00_sc00944_p0001

Cell wall organisation > cellulose > cellulose-hemicellulose network assembly (16):
p5.00_sc00001_p0454, p5.00_sc00004_p0100, p5.00_sc00011_p0040, p5.00_sc00011_p0041, p5.00_sc00016_p0205, p5.00_sc00060_p0081, p5.00_sc00070_p0037, p5.00_sc00095_p0019, p5.00_sc00113_p0043, p5.00_sc00113_p0044, p5.00_sc00116_p0060, p5.00_sc00130_p0020, p5.00_sc00166_p0030, p5.00_sc00168_p0017, p5.00_sc00169_p0021, p5.00_sc00269_p0003

Cell wall organisation > cellulose > cellulose modification (8):
- p5.00_sc00001_p0310
- p5.00_sc00004_p0369
- p5.00_sc00018_p0099
- p5.00_sc00034_p0054
- p5.00_sc00102_p0024
- p5.00_sc00126_p0033
- p5.00_sc00368_p0007
- p5.00_sc01305_p0002
